MapMan bin: Coenzyme metabolism > tetrapyrrole biosynthesis > uroporphyrinogen III formation > porphobilinogen synthase
Species: Marchantia polymorpha
Database: MapMan bin assignment (MapMan store resource 538)
Identifier: 7.12.2.1
Parent bin: Coenzyme metabolism > tetrapyrrole biosynthesis > uroporphyrinogen III formation

Genes assigned to this bin (1):
- mapoly0065s0095
